KLRF2
Organism: Pan troglodytes

Ligands in cell-cell communication lists:
- CLEC2A: listed by ConnectomeDB2025; inferred from the human pair; PMID 20194751